Organism: Mycolicibacterium flavescens. Proteins placed by automatic annotation (unreviewed entries).

Sub-pathway: D-glyceraldehyde 3-phosphate and beta-D-fructose 6-phosphate from D-ribose 5-phosphate and D-xylulose 5-phosphate (non-oxidative stage)
Step 2 of 3: transaldolase (EC 2.2.1.2). Genes: tal (BHQ18_03355, A0A1E3RPW3)
  D-sedoheptulose 7-phosphate + D-glyceraldehyde 3-phosphate = D-erythrose 4-phosphate + beta-D-fructose 6-phosphate [RHEA:17053]

Sub-pathway: D-ribulose 5-phosphate from D-glucose 6-phosphate (oxidative stage)
Step 1 of 3: glucose-6-phosphate dehydrogenase (NADP(+)) (EC 1.1.1.49); glucose-6-phosphate dehydrogenase [NAD(P)(+)] (EC 1.1.1.363). Genes: zwf (BHQ18_03350, A0A1E3RPW6)
  D-glucose 6-phosphate + NADP(+) = 6-phospho-D-glucono-1,5-lactone + NADPH + H(+) [RHEA:15841]
Step 2 of 3: 6-phosphogluconolactonase (EC 3.1.1.31). Genes: pgl (BHQ18_03340, A0A1E3RPW2)
  6-phospho-D-glucono-1,5-lactone + H2O = 6-phospho-D-gluconate + H(+) [RHEA:12556]
Step 3 of 3: phosphogluconate dehydrogenase (NADP(+)-dependent, decarboxylating) (EC 1.1.1.44). Genes: BHQ18_26365 (A0A1E3RBJ9)
  6-phospho-D-gluconate + NADP(+) = D-ribulose 5-phosphate + CO2 + NADPH [RHEA:10116]

Pathway: pentose phosphate pathway (carbohydrate degradation) in Mycolicibacterium flavescens.
